Pathway: Autophagy - animal - Seriola dumerili (greater amberjack)
KEGG pathway sdu04140
Organism: Seriola dumerili (greater amberjack) (Eukaryotes > Animals > Fishes > other Teleostei)
Genes are placed on KEGG's reference pathway by orthology. The organism may not use every step.
Class: Cellular Processes > Transport and catabolism

Autophagy (or macroautophagy) is a cellular catabolic pathway involving in protein degradation, organelle turnover, and non-selective breakdown of cytoplasmic components, which is evolutionarily conserved among eukaryotes and exquisitely regulated. This progress initiates with production of the autophagosome, a double-membrane intracellular structure of reticular origin that engulfs cytoplasmic contents and ultimately fuses with lysosomes for cargo degradation. Autophagy is regulated in response to extra- or intracellular stress and signals such as starvation, growth factor deprivation and ER stress. Constitutive level of autophagy plays an important role in cellular homeostasis and maintains quality control of essential cellular components.

Interactions and regulation (reference wiring, genes placed by orthology)
* Key: -> activation, -| inhibition, => induced expression, =| repressed expression, --- binding, -+- dissociation, ..> indirect effect, -/- lost interaction, ... state change.
* the complex of igf1rb/igf1ra + ins/111226678 [INS]/111234582 [INS] -> irs2b group (irs2b, si:ch73-335l21.1, si:ch211-284e13.4, 111222710 [IRS2], 111233462 [IRS2])
* the complex of igf1rb/igf1ra + ins/111226678 [INS]/111234582 [INS] -> hrasa group (hrasa, kras, mrasa, rras, rras2, zgc:55558) (indirect effect)
* irs2b group -> pik3ca group (pik3ca, pik3cd, pik3cb, pik3r3b, pik3r2, pik3r1, 111228886 [PIK3CA_B_D], zgc:158659, 111228984 [PIK3R1_2_3], 111235342 [PIK3R1_2_3], 111236942 [PIK3R1_2_3])
* pik3ca group -> Phosphatidylinositol-3,4,5-trisphosphate (phosphorylation)
* Phosphatidylinositol-3,4,5-trisphosphate -> pdpk1b
* pdpk1b -> akt1 group (akt1, akt2, akt3a, akt3b, 111234315 [AKT]) (phosphorylation)
* akt1 group -| the complex of tsc2 + tsc1a/tsc1b (phosphorylation)
* the complex of tsc2 + tsc1a/tsc1b -| rheb/111221638 [RHEB]/111231088 [RHEB]
* rheb/111221638 [RHEB]/111231088 [RHEB] -> the complex of rptor + deptor/si:dkeyp-97e7.9 + mtor + akt1s1
* the complex of rptor + deptor/si:dkeyp-97e7.9 + mtor + akt1s1 -> igbp1; rps6kb1a/rps6kb1b/111217916 [RPS6KB]
* the complex of rptor + deptor/si:dkeyp-97e7.9 + mtor + akt1s1 -| ulk1a/ulk1b/ulk2; atg13 (phosphorylation)
* rps6kb1a/rps6kb1b/111217916 [RPS6KB] -| irs2b group (indirect effect)
* igbp1 -> ppp2cab/ppp2cb/111226526 [PPP2C]
* ppp2cab/ppp2cb/111226526 [PPP2C] -| ulk1a/ulk1b/ulk2 (dephosphorylation)
* ulk1a/ulk1b/ulk2 -> atg2b/atg2a; rb1cc1; atg13; becn1; ambra1b; smcr8b/smcr8a (phosphorylation)
* ulk1a/ulk1b/ulk2 -> atg14
* ulk1a/ulk1b/ulk2 --- atg101
* atg13 -> atg9a/atg9b; atg14; vmp1
* atg13 --- rb1cc1; atg101
* rb1cc1 -> atg16l1/111216925 [ATG16L2]
* vmp1 -> becn1
* becn1 -> nrbf2b; pik3c3
* nrbf2b -> pik3c3
* pik3c3 -> 1-Phosphatidyl-D-myo-inositol (phosphorylation)
* atg14 -> nrbf2b
* atg14 --- becn1
* atg2b/atg2a --- wipi1 group (wipi1, wipi2, wdr45b, wdr45)
* wipi1 group -> atg16l1/111216925 [ATG16L2]
* ambra1b -> becn1 (phosphorylation)
* ambra1b -> traf6
* traf6 -> ulk1a/ulk1b/ulk2 (ubiquitination)
* hrasa group -> pdpk1b (indirect effect)
* hrasa group -> raf1a
* raf1a -> map2k1/map2k2b/map2k2a (phosphorylation)
* map2k1/map2k2b/map2k2a -> mapk3/111236845 [ERK] (phosphorylation)
* mapk3/111236845 [ERK] -> the complex of tsc2 + tsc1a/tsc1b (phosphorylation)
* ptenb/111235327 [PTEN] -| Phosphatidylinositol-3,4,5-trisphosphate (dephosphorylation)
* deptor/si:dkeyp-97e7.9 -| mtor
* the complex of tbk1 + tank -> smcr8b/smcr8a (phosphorylation)
* the complex of c9orf72 + wdr41 + smcr8b/smcr8a -> rab8a group (rab8a, rab39bb, 111231003 [RAB8A], 111217083 [RAB39B])
* rab8a group --- GDP
* rab8a group --- GTP
* rab8a group -> sqstm1
* rab1ba/111220607 [RAB1A]/111237576 [RAB1A] -> c9orf72
* c9orf72 --- ulk1a/ulk1b/ulk2; atg13; rb1cc1
* hif1al/epas1a/hif1aa -> ddit4/111235348 [DDIT4]; bnip4/zgc:73226 (indirect effect)
* bnip4/zgc:73226 -| rheb/111221638 [RHEB]/111231088 [RHEB]; the complex of bcl2b/111236887 [BCL2] + bcl2l1/111221542 [BCL2L1]
* the complex of bcl2b/111236887 [BCL2] + bcl2l1/111221542 [BCL2L1] -| becn1
* ddit4/111235348 [DDIT4] -> the complex of tsc2 + tsc1a/tsc1b
* prkcda/prkcdb -> mapk8b group (mapk8b, mapk9, mapk10, mapk8a)
* mapk8b group -| the complex of bcl2b/111236887 [BCL2] + bcl2l1/111221542 [BCL2L1] (phosphorylation)
* the complex of rraga + rragd/rragca/111223137 [RRAGC_D] -> the complex of rptor + deptor/si:dkeyp-97e7.9 + mtor + akt1s1
* stk11 -> prkaa2/prkaa1 (phosphorylation)
* prkaa2/prkaa1 -> the complex of tsc2 + tsc1a/tsc1b (phosphorylation)
* prkaa2/prkaa1 -| rptor (phosphorylation)
* rptor --- mtor
* 111238941 [CAMKK2] -> prkaa2/prkaa1 (phosphorylation)
* map3k7/111226008 [MAP3K7] -> prkaa2/prkaa1 (phosphorylation)
* prkacba/prkacaa/prkacab -| prkaa2/prkaa1; ulk1a/ulk1b/ulk2; atg13; gabarap group (gabarap, gabarapl2, map1lc3a, map1lc3cl, map1lc3c, 111224855 [GABARAP], zgc:92606, 111225231 [MAP1LC]) (phosphorylation)
* prkacba/prkacaa/prkacab -> akt1s1 (phosphorylation)
* akt1s1 -| mtor; rptor
* itpr1b/111221798 [ITPR1] -| becn1
* tp53inp2b/si:ch211-260e23.9 -> vmp1; gabarap group
* stx17 -> atg14
* supt20h -> atg9a/atg9b
* sh3glb1a -> uvrag; atg9a/atg9b
* uvrag -| atg14 (indirect effect)
* uvrag -> rubcn; becn1
* rubcn -| pik3c3 (indirect effect)
* ern2/ern1 -> mapk8b group (indirect effect)
* eif2ak3 -> eif2s1b (phosphorylation)
* eif2ak4 -> eif2s1b (phosphorylation)
* dapk2a group (dapk2a, dapk1, dapk2b, dapk3, si:dkey-240h12.4) -> becn1 (phosphorylation)
* badb -| the complex of bcl2b/111236887 [BCL2] + bcl2l1/111221542 [BCL2L1]
* hmgb1a/hmgb1b -> becn1
* pik3r4 -> pik3c3
* mtmr4/mtmr3 -| 1-Phosphatidyl-1D-myo-inositol 3-phosphate (dephosphorylation)
* 1-Phosphatidyl-1D-myo-inositol 3-phosphate -> wipi1 group; zfyve1/111225703 [ZFYVE1]/si:ch211-11n16.2
* mtmr14 -| 1-Phosphatidyl-1D-myo-inositol 3-phosphate (dephosphorylation)
* atg7 -> atg12; gabarap group
* atg12 --- atg5
* atg10 -> atg12
* atg16l1/111216925 [ATG16L2] --- the complex of atg5 + atg12
* rab33ba/zgc:101559/111229372 [RAB33B] -> atg16l1/111216925 [ATG16L2]
* the complex of atg12 + atg5 + atg16l1/111216925 [ATG16L2] -> atg3
* the complex of atg12 + atg5 + atg16l1/111216925 [ATG16L2] -> gabarap group (indirect effect)
* atg3 -> gabarap group
* prkcq -> gabarap group (indirect effect)
* atg4c group (atg4c, atg4da, atg4b, 111238063 [ATG4]) -> gabarap group
* cflar -| atg3
* Phosphatidylethanolamine --- gabarap group
* gabarap group --- sqstm1 group (sqstm1, nbr1a, nbr1b, optn, calcoco2, tax1bp1a, tax1bp1b, wdfy3)
* sqstm1 group --- uba52 group (uba52, rps27a, ubb, 111228782 [RP-L40e])
* stx17 --- snap29
* snap29 --- 111228410 [VAMP8]/111228418 [VAMP8]/si:ch73-234b20.5
* ykt6 --- snap29
* snap29 --- stx7l
* gabarap group --- epg5; plekhm1; vps11 group (vps11, vps16, vps18, vps33a, vps39, vps41); birc6; gorasp2/111220995 [GORASP]/111228803 [GORASP]
* epg5 --- rab7a/si:dkey-13a21.4/111221715 [RAB7A]
* gorasp2/111220995 [GORASP]/111228803 [GORASP] --- lamp1b/lamp2/lamp1a
* vps11 group --- rab7a/si:dkey-13a21.4/111221715 [RAB7A]
* plekhm1 --- rab7a/si:dkey-13a21.4/111221715 [RAB7A]

Genes
* rubcn (111216331): run domain Beclin-1-interacting and cysteine-rich domain-containing protein isoform X1 [K19330]
* pik3ca (111216431): phosphatidylinositol 4,5-bisphosphate 3-kinase catalytic subunit alpha isoform [K00922; EC 2.7.1.153]
* vps18 (111216444): vacuolar protein sorting-associated protein 18 homolog [K20181]
* smcr8b (111216673): guanine nucleotide exchange protein SMCR8 [K23611]
* ern2 (111216736): serine/threonine-protein kinase/endoribonuclease IRE1-like isoform X1 [K08852; EC 2.7.11.1, 3.1.26.-]
* atg16l1 (111216835): autophagy-related protein 16-1 isoform X1 [K17890]
* hif1al (111216921): hypoxia-inducible factor 3-alpha-like [K08268]
* 111216925: autophagy-related protein 16-2 [K20868]
* uba52 (111217001): ubiquitin-60S ribosomal protein L40 [K02927]
* 111217083: ras-related protein Rab-39B-like [K07925]
* hmgb1a (111217084): high mobility group protein B1 [K10802]
* supt20h (111217176): transcription factor SPT20 homolog isoform X1 [K21245]
* atg4c (111217299): cysteine protease ATG4C [K08342; EC 3.4.22.-]
* raf1a (111217320): RAF proto-oncogene serine/threonine-protein kinase isoform X1 [K04366; EC 2.7.11.1]
* akt1s1 (111217583): proline-rich AKT1 substrate 1 [K16184]
* igf1rb (111217738): insulin-like growth factor 1 receptor [K05087; EC 2.7.10.1]
* 111217916: ribosomal protein S6 kinase beta-2-like [K04688; EC 2.7.11.1]
* rptor (111217934): regulatory-associated protein of mTOR [K07204]
* cflar (111218114): CASP8 and FADD-like apoptosis regulator [K04724]
* mrasa (111218153): ras-related protein M-Ras [K07831]
* irs2b (111218308): insulin receptor substrate 2 [K07187]
* zgc:101559 (111218350): ras-related protein Rab-33B-like isoform X1 [K07920]
* tank (111218840): TRAF family member-associated NF-kappa-B activator [K12650]
* gorasp2 (111218856): Golgi reassembly-stacking protein 2 [K26797]
* lamp1b (111218880): lysosome-associated membrane glycoprotein 1-like [K06528]
* pik3cd (111219094): phosphatidylinositol 4,5-bisphosphate 3-kinase catalytic subunit delta isoform [K00922; EC 2.7.1.153]
* tp53inp2b (111219313): tumor protein p53-inducible nuclear protein 2 isoform X1 [K21247]
* ctsba (111219327): cathepsin B-like [K01363; EC 3.4.22.1]
* map1lc3a (111219463): microtubule-associated proteins 1A/1B light chain 3A [K10435]
* mapk8b (111219534): mitogen-activated protein kinase 8-like [K04440; EC 2.7.11.24]
* wipi1 (111219550): WD repeat domain phosphoinositide-interacting protein 1 isoform X1 [K17908]
* becn1 (111219708): beclin-1 [K08334]
* calcoco2 (111219974): calcium-binding and coiled-coil domain-containing protein 2 isoform X1 [K21348]
* nbr1a (111219998): next to BRCA1 gene 1 protein [K17987]
* ddit4 (111220111): DNA damage-inducible transcript 4 protein [K08270]
* ptenb (111220177): phosphatidylinositol 3,4,5-trisphosphate 3-phosphatase and dual-specificity protein phosphatase PTEN-like isoform X1 [K01110; EC 3.1.3.16, 3.1.3.48, 3.1.3.67]
* epas1a (111220260): endothelial PAS domain-containing protein 1 [K08268]
* plekhm1 (111220282): pleckstrin homology domain-containing family M member 1 isoform X1 [K23282]
* si:ch211-260e23.9 (111220405): tumor protein p53-inducible nuclear protein 2 [K21247]
* wdr45b (111220408): WD repeat domain phosphoinositide-interacting protein 3 [K22991]
* pdpk1b (111220410): 3-phosphoinositide-dependent protein kinase 1 [K06276; EC 2.7.11.1]
* 111220607: ras-related protein ORAB-1-like [K07874]
* prkacba (111220870): cAMP-dependent protein kinase catalytic subunit beta isoform X1 [K04345; EC 2.7.11.11]
* 111220995: Golgi reassembly-stacking protein [K26797]
* ins (111221377): insulin [K04526]
* itpr1b (111221456): inositol 1,4,5-trisphosphate receptor type 1-like [K04958]
* si:dkey-13a21.4 (111221504): ras-related protein rab7-like [K07897; EC 3.6.5.2]
* 111221542: bcl-2-like protein 1 [K04570]
* 111221638: GTP-binding protein Rheb-like [K07208]
* rab7a (111221645): ras-related protein rab7-like [K07897; EC 3.6.5.2]
* prkcda (111221681): protein kinase C delta type [K06068; EC 2.7.11.13]
* mtmr14 (111221688): myotubularin-related protein 14 isoform X1 [K18086; EC 3.1.3.64, 3.1.3.95]
* prkcdb (111221709): protein kinase C delta type-like [K06068; EC 2.7.11.13]
* 111221715: ras-related protein rab7 isoform X1 [K07897; EC 3.6.5.2]
* 111221798: inositol 1,4,5-trisphosphate receptor type 1-like [K04958]
* si:dkeyp-97e7.9 (111221882): DEP domain-containing mTOR-interacting protein [K20402]
* mtmr4 (111222182): myotubularin-related protein 4 isoform X1 [K18082; EC 3.1.3.48, 3.1.3.64, 3.1.3.95]
* rps6kb1a (111222200): ribosomal protein S6 kinase beta-1-like isoform X1 [K04688; EC 2.7.11.1]
* vmp1 (111222250): vacuole membrane protein 1 isoform X1 [K21248]
* vps11 (111222366): vacuolar protein sorting-associated protein 11 homolog [K20179]
* uvrag (111222367): UV radiation resistance-associated gene protein [K21249]
* atg101 (111222378): autophagy-related protein 101 [K19730]
* ubb (111222381): polyubiquitin-C [K08770]
* atg5 (111222457): autophagy protein 5 isoform X1 [K08339]
* 111222710: insulin receptor substrate 2 [K07187]
* 111223137: Ras-related GTP-binding protein C/D [K16186]
* tax1bp1a (111223177): Tax1-binding protein 1 [K21347]
* ctsd (111223324): cathepsin D [K01379; EC 3.4.23.5]
* rab1ba (111223566): ras-related protein Rab-1B [K07874]
* traf6 (111223588): TNF receptor-associated factor 6 isoform X1 [K03175; EC 2.3.2.27]
* atg7 (111224015): ubiquitin-like modifier-activating enzyme ATG7 [K08337]
* rps27a (111224188): ubiquitin-40S ribosomal protein S27a isoform X1 [K02977]
* wdr45 (111224270): WD repeat domain phosphoinositide-interacting protein 4 [K22991]
* dapk2a (111224364): death-associated protein kinase 3-like [K08803; EC 2.7.11.1]
* hmgb1b (111224459): high mobility group protein B1-like [K10802]
* prkcq (111224634): protein kinase C theta type isoform X1 [K18052; EC 2.7.11.13]
* 111224855: GABA(A) receptor-associated protein [K08341]
* optn (111225058): optineurin [K19946]
* 111225231: microtubule-associated proteins 1A\/1B light chain 3B [K10435]
* eif2ak4 (111225274): eIF-2-alpha kinase GCN2 [K16196; EC 2.7.11.1]
* hif1aa (111225342): LOW QUALITY PROTEIN: hypoxia-inducible factor 1-alpha [K08268]
* akt1 (111225465): RAC-alpha serine/threonine-protein kinase [K04456; EC 2.7.11.1]
* atg2b (111225644): autophagy-related protein 2 homolog B isoform X1 [K17906]
* 111225703: zinc finger FYVE domain-containing protein 1-like [K17603]
* ctsl.1 (111225856): uncharacterized protein LOC111225856 [K01365; EC 3.4.22.15]
* atg9a (111225869): autophagy-related protein 9A [K17907]
* 111226008: mitogen-activated protein kinase kinase kinase 7-like [K04427; EC 2.7.11.25]
* vps39 (111226074): vam6/Vps39-like protein isoform X1 [K20183]
* eif2ak3 (111226127): eukaryotic translation initiation factor 2-alpha kinase 3 [K08860; EC 2.7.11.1]
* c9orf72 (111226191): guanine nucleotide exchange C9orf72 homolog [K23609]
* rragd (111226203): Ras-related GTP-binding protein C/D [K16186]
* ulk2 (111226280): serine/threonine-protein kinase ULK2 isoform X1 [K08269; EC 2.7.11.1]
* prkaa2 (111226317): 5'-AMP-activated protein kinase catalytic subunit alpha-2 isoform X1 [K07198; EC 2.7.11.31]
* cts12 (111226333): cathepsin L1-like [K01365; EC 3.4.22.15]
* mapk9 (111226417): mitogen-activated protein kinase 9-like [K04440; EC 2.7.11.24]
* 111226526: serine/threonine-protein phosphatase 2A catalytic subunit alpha isoform-like isoform X1 [K04382; EC 3.1.3.16]
* 111226678: insulin [K04526]
* epg5 (111226711): ectopic P granules protein 5 homolog [K23883]
* prkacaa (111227008): cAMP-dependent protein kinase catalytic subunit alpha [K04345; EC 2.7.11.11]
* ern1 (111227244): serine/threonine-protein kinase/endoribonuclease IRE1 [K08852; EC 2.7.11.1, 3.1.26.-]
* pik3r3b (111227486): phosphatidylinositol 3-kinase regulatory subunit gamma isoform X1 [K02649]
* mtor (111227586): serine/threonine-protein kinase mTOR isoform X1 [K07203; EC 2.7.11.1]
* deptor (111227677): DEP domain-containing mTOR-interacting protein isoform X1 [K20402]
* rras (111227963): ras-related protein R-Ras [K07830]
* dapk1 (111227986): death-associated protein kinase 1 [K08803; EC 2.7.11.1]
* ctsla (111227987): cathepsin L1 [K01365; EC 3.4.22.15]
* wdfy3 (111227988): WD repeat and FYVE domain-containing protein 3 [K22262]
* sh3glb1a (111228252): endophilin-B1 isoform X1 [K11248]
* dapk2b (111228368): death-associated protein kinase 2 isoform X1 [K08803; EC 2.7.11.1]
* hrasa (111228382): GTPase HRas [K02833]
* 111228410: vesicle-associated membrane protein 8 [K08512]
* 111228418: vesicle-associated membrane protein 8 [K08512]
* kras (111228455): GTPase KRas isoform X1 [K07827]
* map2k1 (111228471): dual specificity mitogen-activated protein kinase kinase 1 [K04368; EC 2.7.12.2]
* igf1ra (111228731): insulin-like growth factor 1 receptor [K05087; EC 2.7.10.1]
* vps33a (111228751): vacuolar protein sorting-associated protein 33A [K20182]
* 111228782: ubiquitin-large subunit ribosomal protein L40e [K02927]
* 111228803: Golgi reassembly-stacking protein [K26797]
* pik3r2 (111228846): phosphoinositide-3-kinase regulatory subunit alpha/beta/delta [K02649]
* 111228886: phosphatidylinositol 4,5-bisphosphate 3-kinase catalytic subunit alpha isoform [K00922; EC 2.7.1.153]
* stk11 (111228977): serine/threonine-protein kinase STK11 [K07298; EC 2.7.11.1]
* 111228984: phosphoinositide-3-kinase regulatory subunit alpha/beta/delta [K02649]
* map2k2b (111229041): dual specificity mitogen-activated protein kinase kinase 2-like [K04369; EC 2.7.12.2]
* gorasp2 (111229174): Golgi reassembly-stacking protein [K26797]
* tsc2 (111229195): tuberin isoform X1 [K07207]
* prkacab (111229212): cAMP-dependent protein kinase catalytic subunit alpha [K04345; EC 2.7.11.11]
* 111229372: ras-related protein Rab-33B-like [K07920]
* tbk1 (111229518): serine/threonine-protein kinase TBK1 isoform X1 [K05410; EC 2.7.11.10]
* zgc:92606 (111230109): GABA(A) receptor-associated protein [K08341]
* atg12 (111230134): ubiquitin-like protein ATG12 [K08336]
* mapk3 (111230214): mitogen-activated protein kinase 1-like [K04371; EC 2.7.11.24]
* zgc:55558 (111230220): GTPase HRas-like [K07827]
* wipi2 (111230321): WD repeat domain phosphoinositide-interacting protein 2 isoform X1 [K17908]
* smcr8a (111230342): guanine nucleotide exchange protein SMCR8 [K23611]
* napsa (111230367): cathepsin D-like [K01379; EC 3.4.23.5]
* igbp1 (111230376): immunoglobulin-binding protein 1 [K17606]
* rab33ba (111230383): ras-related protein Rab-33B [K07920]
* si:dkey-240h12.4 (111230605): death-associated protein kinase 2-like [K08803; EC 2.7.11.1]
* atg9b (111230994): autophagy-related protein 9 [K17907]
* 111231003: ras-related protein Rab-8A-like [K07901]
* mtmr3 (111231006): myotubularin-related protein 3 isoform X1 [K18082; EC 3.1.3.48, 3.1.3.64, 3.1.3.95]
* rb1cc1 (111231008): RB1-inducible coiled-coil protein 1 isoform X1 [K17589]
* 111231088: GTP-binding protein Rheb [K07208]
* dapk3 (111231263): death-associated protein kinase 3 [K08803; EC 2.7.11.1]
* badb (111231315): bcl2-associated agonist of cell death [K02158]
* atg4da (111231550): cysteine protease ATG4 [K08342; EC 3.4.22.-]
* ulk1a (111231860): serine/threonine-protein kinase ULK1-like isoform X1 [K21357; EC 2.7.11.1]
* atg4b (111231992): cysteine protease ATG4B isoform X1 [K08342; EC 3.4.22.-]
* rab8a (111232134): ras-related protein Rab-8A [K07901]
* map2k2a (111232170): dual specificity mitogen-activated protein kinase kinase 2 [K04369; EC 2.7.12.2]
* atg3 (111232227): ubiquitin-like-conjugating enzyme ATG3 [K08343]
* map1lc3cl (111232381): microtubule-associated proteins 1A\/1B light chain 3C-like [K10435]
* atg2a (111232476): autophagy-related protein 2 homolog A isoform X1 [K17906]
* lamp2 (111232692): lysosome-associated membrane glycoprotein 2 isoform X1 [K06528]
* pik3cb (111232818): phosphatidylinositol 4,5-bisphosphate 3-kinase catalytic subunit beta isoform [K00922; EC 2.7.1.153]
* si:ch211-11n16.2 (111232820): zinc finger FYVE domain-containing protein 1-like [K17603]
* map1lc3c (111232964): microtubule-associated proteins 1A/1B light chain 3C [K10435]
* si:ch73-335l21.1 (111233019): insulin receptor substrate 1 [K16172]
* gabarap (111233024): gamma-aminobutyric acid receptor-associated protein [K08341]
* ulk1b (111233068): serine/threonine-protein kinase ULK1 isoform X1 [K21357; EC 2.7.11.1]
* atg10 (111233301): ubiquitin-like-conjugating enzyme ATG10 [K17888]
* akt2 (111233400): RAC-beta serine/threonine-protein kinase [K04456; EC 2.7.11.1]
* rab39bb (111233454): ras-related protein Rab-39B [K07925]
* 111233462: insulin receptor substrate 2 [K07187]
* sqstm1 (111233501): sequestosome-1 isoform X1 [K14381]
* pik3r4 (111233666): phosphoinositide 3-kinase regulatory subunit 4 isoform X1 [K08333; EC 2.7.11.1]
* ambra1b (111233714): activating molecule in BECN1-regulated autophagy protein 1 isoform X1 [K17985]
* 111234315: RAC-beta serine/threonine-protein kinase-like [K04456; EC 2.7.11.1]
* ppp2cab (111234362): serine/threonine-protein phosphatase 2A catalytic subunit alpha isoform [K04382; EC 3.1.3.16]
* si:ch211-284e13.4 (111234553): insulin receptor substrate 1 [K16172]
* 111234582: insulin [K04526]
* rraga (111234619): Ras-related GTP-binding protein A/B [K16185]
* mapk10 (111234720): mitogen-activated protein kinase 10 isoform X1 [K04440; EC 2.7.11.24]
* bcl2l1 (111234723): bcl-2-like protein 1 [K04570]
* mapk8a (111235092): mitogen-activated protein kinase 8-like isoform X1 [K04440; EC 2.7.11.24]
* bnip4 (111235195): BCL2/adenovirus E1B 19 kDa protein-interacting protein 3 [K15464]
* 111235327: phosphatidylinositol 3,4,5-trisphosphate 3-phosphatase and dual-specificity protein phosphatase PTEN isoform X1 [K01110; EC 3.1.3.16, 3.1.3.48, 3.1.3.67]
* 111235342: phosphoinositide-3-kinase regulatory subunit alpha/beta/delta [K02649]
* 111235348: DNA-damage-inducible transcript 4 [K08270]
* akt3a (111235389): RAC-gamma serine/threonine-protein kinase [K04456; EC 2.7.11.1]
* vps16 (111235574): vacuolar protein sorting-associated protein 16 homolog [K20180]
* pik3c3 (111235652): phosphatidylinositol 3-kinase catalytic subunit type 3 [K00914; EC 2.7.1.137]
* eif2s1b (111235659): eukaryotic translation initiation factor 2 subunit 1 [K03237]
* rragca (111235821): ras-related GTP-binding protein C [K16186]
* tsc1a (111236140): tuberous sclerosis 1 [K07206]
* nbr1b (111236255): next to BRCA1 gene 1 protein [K17987]
* wipi1 (111236271): autophagy-related protein 18 [K17908]
* birc6 (111236425): baculoviral IAP repeat-containing protein 6 isoform X1 [K10586; EC 2.3.2.23]
* snap29 (111236493): synaptosomal-associated protein 29 [K08509]
* ykt6 (111236545): synaptobrevin homolog YKT6 [K08516]
* rras2 (111236562): ras-related protein R-Ras2 [K07830]
* zgc:158659 (111236831): phosphatidylinositol 4,5-bisphosphate 3-kinase catalytic subunit alpha isoform-like [K00922; EC 2.7.1.153]
* 111236845: mitogen-activated protein kinase 1 [K04371; EC 2.7.11.24]
* 111236887: apoptosis regulator Bcl-2-like isoform X1 [K02161]
* stx17 (111236920): syntaxin-17 [K08491]
* ppp2cb (111236941): serine/threonine-protein phosphatase 2A catalytic subunit beta isoform [K04382; EC 3.1.3.16]
* 111236942: phosphoinositide-3-kinase regulatory subunit alpha/beta/delta [K02649]
* nrbf2b (111237095): nuclear receptor-binding factor 2 [K21246]
* atg14 (111237164): beclin 1-associated autophagy-related key regulator [K17889]
* prkaa1 (111237369): 5'-AMP-activated protein kinase catalytic subunit alpha-1 [K07198; EC 2.7.11.31]
* rheb (111237415): GTP-binding protein Rheb-like isoform X1 [K07208]
* 111237576: ras-related protein Rab-1A [K07874]
* zfyve1 (111237627): zinc finger FYVE domain-containing protein 1-like [K17603]
* vps41 (111237842): vacuolar protein sorting-associated protein 41 homolog [K20184]
* 111238063: cysteine protease ATG4 [K08342; EC 3.4.22.-]
* akt3b (111238251): RAC-gamma serine/threonine-protein kinase-like isoform X1 [K04456; EC 2.7.11.1]
* lamp1a (111238358): lysosome-associated membrane glycoprotein 1 [K06528]
* tsc1b (111238487): tuberous sclerosis 1 [K07206]
* map3k7 (111238781): mitogen-activated protein kinase kinase kinase 7 isoform X1 [K04427; EC 2.7.11.25]
* tax1bp1b (111238800): Tax1-binding protein 1 [K21347]
* gabarapl2 (111238835): GABA(A) receptor-associated protein [K08341]
* 111238941: calcium/calmodulin-dependent protein kinase kinase 2-like isoform X1 [K07359; EC 2.7.11.17]
* bcl2b (111239004): apoptosis regulator Bcl-2 [K02161]
* pik3r1 (111239022): phosphatidylinositol 3-kinase regulatory subunit alpha isoform X1 [K02649]
* si:ch73-234b20.5 (111239031): vesicle-associated membrane protein 8 [K08512]
* wdr41 (111239036): WD repeat-containing protein 41 [K23610]
* rps6kb1b (111239086): ribosomal protein S6 kinase beta-1 isoform X1 [K04688; EC 2.7.11.1]
* vmp1 (111239111): vacuole membrane protein 1 [K21248]
* ctsbb (111239355): cathepsin B-like [K01363; EC 3.4.22.1]
* stx7l (111239640): syntaxin-7 [K08488]
* zgc:73226 (111239883): BCL2\/adenovirus E1B 19 kDa protein-interacting protein 3-like [K15464]
* atg13 (111239927): autophagy-related protein 13 isoform X1 [K08331]

Compounds on the reference map, across all species
GDP; GTP; Phosphatidylethanolamine; 1-Phosphatidyl-D-myo-inositol; 1-Phosphatidyl-1D-myo-inositol 3-phosphate; Phosphatidylinositol-3,4,5-trisphosphate

Related pathways
* MAPK signaling pathway; Protein processing in endoplasmic reticulum; Lysosome; mTOR signaling pathway; Insulin signaling pathway
